Fatty Acid Metabolism in Syntrophothermus lipocalidus DSM 12680
Subsystem of EMBL GEMs Syntrophothermus lipocalidus DSM 12680, a genome-scale metabolic model of Syntrophothermus lipocalidus DSM 12680. It holds 3 reactions.
The model file names no subsystems; reactions are grouped by the subsystem or pathway that their identifiers have in BiGG, VMH, KEGG or MetaCyc, so a group may be only a fragment of its pathway.

1. FAO10
   ATP + 9 Coenzyme A + 7 Flavin adenine dinucleotide oxidized + 8 H2O + 8 Nicotinamide adenine dinucleotide + Octadecenoate (n-C18:1) -> 9 Acetyl-CoA + AMP + 7 Flavin adenine dinucleotide reduced + 8 H+ + 8 Nicotinamide adenine dinucleotide - reduced + Diphosphate  (cytosol)

2. PLIPA1E160, EC 3.1.1.32
   H2O + Phosphatidylethanolamine (dihexadecanoyl, n-C16:0) -> 2-Acyl-sn-glycero-3-phosphoethanolamine (n-C16:0) + H+ + Hexadecanoate (n-C16:0)  (cytosol)

3. PLIPA1E180, EC 3.1.1.32
   H2O + Phosphatidylethanolamine (dioctadecanoyl, n-C18:0) -> 2-Acyl-sn-glycero-3-phosphoethanolamine (n-C18:0) + H+ + Octadecanoate (n-C18:0)  (cytosol)